L-isoleucine biosynthesis in Chryseolinea serpens

Class: Amino-acid biosynthesis. Proteins placed by automatic annotation (unreviewed entries).

Sub-pathway: 2-oxobutanoate from L-threonine
Step 1 of 1: threonine ammonia-lyase (EC 4.3.1.19). Genes: ilvA (SAMN04488109_2090, A0A1M5N3T1)
  L-threonine = 2-oxobutanoate + NH4(+) [RHEA:22108]

Sub-pathway: L-isoleucine from 2-oxobutanoate
Step 1 of 4: acetolactate synthase (EC 2.2.1.6). Genes: SAMN04488109_2087 (A0A1M5N3P1)
  2 pyruvate + H(+) = (2S)-2-acetolactate + CO2 [RHEA:25249]
Step 3 of 4: dihydroxy-acid dehydratase (EC 4.2.1.9). Genes: ilvD (SAMN04488109_2086, A0A1M5N3J2)
  (2R)-2,3-dihydroxy-3-methylbutanoate = 3-methyl-2-oxobutanoate + H2O [RHEA:24809]
  (2R,3R)-2,3-dihydroxy-3-methylpentanoate = (S)-3-methyl-2-oxopentanoate + H2O [RHEA:27694]
Step 4 of 4: branched-chain-amino-acid transaminase (EC 2.6.1.42). Genes: ilvE (SAMN04488109_2085, A0A1M5N3G0)
  L-isoleucine + 2-oxoglutarate = (S)-3-methyl-2-oxopentanoate + L-glutamate [RHEA:24801]
  L-leucine + 2-oxoglutarate = 4-methyl-2-oxopentanoate + L-glutamate [RHEA:18321]
  L-valine + 2-oxoglutarate = 3-methyl-2-oxobutanoate + L-glutamate [RHEA:24813]
Step 4 of 4: branched-chain-amino-acid transaminase (EC 2.6.1.42). Genes: SAMN04488109_6099 (A0A1M5WX05)
  L-isoleucine + 2-oxoglutarate = (S)-3-methyl-2-oxopentanoate + L-glutamate [RHEA:24801]
  L-valine + 2-oxoglutarate = 3-methyl-2-oxobutanoate + L-glutamate [RHEA:24813]
  L-leucine + 2-oxoglutarate = 4-methyl-2-oxopentanoate + L-glutamate [RHEA:18321]
Step 4 of 4: branched-chain-amino-acid transaminase (EC 2.6.1.42). Genes: SAMN04488109_5798 (A0A1M5WL26)
  L-valine + 2-oxoglutarate = 3-methyl-2-oxobutanoate + L-glutamate [RHEA:24813]
  L-isoleucine + 2-oxoglutarate = (S)-3-methyl-2-oxopentanoate + L-glutamate [RHEA:24801]
  L-leucine + 2-oxoglutarate = 4-methyl-2-oxopentanoate + L-glutamate [RHEA:18321]

Not placed at a step:
Other members. Genes: SAMN04488109_2089 (A0A1M5N3R2)
